Fatty acid beta-oxidation in Corchorus capsularis

Class: Lipid metabolism. Proteins placed by automatic annotation (unreviewed entries).

Member: enoyl-CoA hydratase (EC 4.2.1.17); 3-hydroxybutyryl-CoA epimerase (EC 5.1.2.3); Delta(3)-Delta(2)-enoyl-CoA isomerase (EC 5.3.3.8). Genes: CCACVL1_28491 (A0A1R3G6B7), CCACVL1_23174 (A0A1R3GV48), CCACVL1_08616 (A0A1R3IZG4), CCACVL1_08617 (A0A1R3IZJ8)
  a (3S)-3-hydroxyacyl-CoA = a (2E)-enoyl-CoA + H2O [RHEA:16105]
  a 4-saturated-(3S)-3-hydroxyacyl-CoA = a (3E)-enoyl-CoA + H2O [RHEA:20724]
  (3S)-3-hydroxybutanoyl-CoA = (3R)-3-hydroxybutanoyl-CoA [RHEA:21760]
  a (3E)-enoyl-CoA = a 4-saturated (2E)-enoyl-CoA [RHEA:45228]
  a (3Z)-enoyl-CoA = a 4-saturated (2E)-enoyl-CoA [RHEA:45900]
